Pathway: Benzoate degradation - Halobacillus mangrovi
KEGG pathway hmn00362
Organism: Halobacillus mangrovi (Prokaryotes > Bacteria > Bacilli > Halobacillus)
Projected from a reference pathway through KEGG orthologs, so not all of it need apply to this organism.
Class: Metabolism > Xenobiotics biodegradation and metabolism

[Reactions]
  Catechol => 2-Hydroxymuconate semialdehyde. Catechol + Oxygen <=> 2-Hydroxymuconate semialdehyde (R00816, EC 1.13.11.2). Catalysed by catechol 2,3-dioxygenase: HM131_12985.
  3-Oxoadipyl-CoA => Succinyl-CoA + Acetyl-CoA. Succinyl-CoA + Acetyl-CoA <=> CoA + 3-Oxoadipyl-CoA (R00829, EC 2.3.1.16). Catalysed by acetyl-CoA acyltransferase: HM131_02750, HM131_07315.
  3-Hydroxypimeloyl-CoA => 3-Oxopimeloyl-CoA. 3-Hydroxypimeloyl-CoA + NAD+ <=> 3-Oxopimeloyl-CoA + NADH + H+ (R05305, EC 1.1.1.35). Catalysed by 3-hydroxyacyl-CoA dehydrogenase: HM131_07310.
  3-Oxopimeloyl-CoA => Glutaryl-CoA. 3-Oxopimeloyl-CoA + CoA <=> Glutaryl-CoA + Acetyl-CoA (R05586, EC 2.3.1.16). Catalysed by acetyl-CoA acyltransferase: HM131_02750, HM131_07315.
  Crotonoyl-CoA => (S)-3-Hydroxybutanoyl-CoA. (S)-3-Hydroxybutanoyl-CoA <=> Crotonoyl-CoA + H2O (R03026, EC 4.2.1.17). Catalysed by enoyl-CoA hydratase: HM131_08395.
  (S)-3-Hydroxybutanoyl-CoA => Acetoacetyl-CoA. (S)-3-Hydroxybutanoyl-CoA + NADP+ <=> Acetoacetyl-CoA + NADPH + H+ (R01976, EC 1.1.1.157). Catalysed by 3-hydroxybutyryl-CoA dehydrogenase: HM131_03970, HM131_08555, HM131_16950.
  Acetoacetyl-CoA => Acetyl-CoA. 2 Acetyl-CoA <=> CoA + Acetoacetyl-CoA (R00238, EC 2.3.1.16, 2.3.1.9). Catalysed by acetyl-CoA C-acetyltransferase: HM131_03965, HM131_06310, HM131_06375, HM131_08545, HM131_11125; acetyl-CoA acyltransferase: HM131_02750, HM131_07315.
  Glutaryl-CoA => Glutaconyl-1-CoA. Glutaryl-CoA + Acceptor <=> Glutaconyl-1-CoA + Reduced acceptor (R05579, EC 1.3.99.32). Catalysed by glutaryl-CoA dehydrogenase (non-decarboxylating): HM131_06360, HM131_13220.
  3-Sulfocatechol => 2-Hydroxymuconate. 3-Sulfocatechol + Oxygen + H2O <=> 2-Hydroxymuconate + Sulfite (R07795, EC 1.13.11.2). Catalysed by catechol 2,3-dioxygenase: HM131_12985.
